Thioredoxin reductase (Thioredoxin reductase 2, mitochondrial, Trxr-2, UniProt Q9VNT5)

Organism: Drosophila melanogaster
EC: 1.8.1.9

Function:
Thioredoxin system is a major player in glutathione metabolism, due to the demonstrated absence of a glutathione reductase. Functionally interacts with the Sod/Cat reactive oxidation species (ROS) defense system and thereby has a role in preadult development and life span. Lack of a glutathione reductase suggests antioxidant defense in Drosophila, and probably in related insects, differs fundamentally from that in other organisms.

Reactions catalysed:
Selenite + 3 NADPH + 5 Hydrogen Ion => Hydrogen selenide + 3 NADP + Water
 Methylselenic acid + 2 NADPH + 2 Hydrogen Ion => methylselenol + NADP + Water